188915.3 (emmamglass/ProbioticsAndWomensHealth): D-Alanine metabolism
Organism: Mycobacterium engbaekii
3 reactions and 4 genes.
The model file names no subsystems; reactions are grouped by the subsystem or pathway that their identifiers have in BiGG, VMH, KEGG or MetaCyc, so a group may be only a fragment of its pathway.
Gene identifiers with a prefix, such as mhib:MHIB_26520, appear to be sequence matches in KEGG and can belong to other species.

1. ALAR (rxn38030_c), EC 5.1.1.1
   L-Alanine <-> D-Alanine  (cytosol)
   Genes: mhib:MHIB_26520 or cbq:AL705_02610

2. D-Alanine:poly(ribitol phosphate) ligase (AMP-forming) (rxn06227_c), EC 6.1.1.13
   (Ribitol phosphate)n + ATP + D-Alanine <-> O-D-Alanyl-poly(ribitol phosphate) + PPi + AMP + H+  (cytosol)
   Genes: mcab:HXZ27_18765

3. ALAALAr (rxn38070_c), EC 6.3.2.4
   ATP + 2 D-Alanine -> ADP + Phosphate + H+ + Ala-Ala  (cytosol)
   Genes: mhib:MHIB_21160